L-kynurenine degradation in Coniochaeta ligniaria NRRL 30616

Class: Amino-acid degradation. Proteins placed by automatic annotation (unreviewed entries).

Sub-pathway: L-alanine and anthranilate from L-kynurenine
Step 1 of 1: kynureninase (EC 3.7.1.3). Genes: BNA5 (CONLIGDRAFT_652153, A0A1J7J0Q0)
  L-kynurenine + H2O = anthranilate + L-alanine + H(+) [RHEA:16813]
  3-hydroxy-L-kynurenine + H2O = 3-hydroxyanthranilate + L-alanine + H(+) [RHEA:25143]
Step 1 of 1: kynureninase (EC 3.7.1.3). Genes: BNA5 (CONLIGDRAFT_625564, A0A1J7J0X4)
  3-hydroxy-L-kynurenine + H2O = 3-hydroxyanthranilate + L-alanine + H(+) [RHEA:25143]
  L-kynurenine + H2O = anthranilate + L-alanine + H(+) [RHEA:16813]
